Glycogen biosynthesis in Mycolicibacterium wolinskyi

Class: Glycan biosynthesis. Proteins placed by automatic annotation (unreviewed entries).

Member: glucose-1-phosphate adenylyltransferase (EC 2.7.7.27). Genes: glgC (AFM11_16970, A0A132PL33)
  alpha-D-glucose 1-phosphate + ATP + H(+) = ADP-alpha-D-glucose + diphosphate [RHEA:12120]
Member: maltokinase (EC 2.7.1.175). Genes: AFM11_26250 (A0A132PG10)
  D-maltose + ATP = alpha-maltose 1-phosphate + ADP + H(+) [RHEA:31915]
Other members. Genes: glgB (AFM11_32630, A0A132PDR3)
